Organism: Trifolium pratense
Source: PlantRegMap
Method: promoter motif matches that lie in conserved elements or pass the FunTFBS conservation filter

Targets with a functional binding site (FunTFBS) (16):
Tp57577_TGAC_v2_gene24590, Tp57577_TGAC_v2_gene12061, Tp57577_TGAC_v2_gene22679, Tp57577_TGAC_v2_gene11281, Tp57577_TGAC_v2_gene37752, Tp57577_TGAC_v2_gene6616, Tp57577_TGAC_v2_gene33138, Tp57577_TGAC_v2_gene25560, Tp57577_TGAC_v2_gene31452, Tp57577_TGAC_v2_gene14187, Tp57577_TGAC_v2_gene9935, Tp57577_TGAC_v2_gene18358, Tp57577_TGAC_v2_gene37141, Tp57577_TGAC_v2_gene21059, Tp57577_TGAC_v2_gene37392, Tp57577_TGAC_v2_gene22218

Targets with a motif in a conserved element (63):
Tp57577_TGAC_v2_gene30936, Tp57577_TGAC_v2_gene2846, Tp57577_TGAC_v2_gene37541, Tp57577_TGAC_v2_gene26888, Tp57577_TGAC_v2_gene3132, Tp57577_TGAC_v2_gene32202, Tp57577_TGAC_v2_gene19804, Tp57577_TGAC_v2_gene22514, Tp57577_TGAC_v2_gene35364, Tp57577_TGAC_v2_gene5488, Tp57577_TGAC_v2_gene31922, Tp57577_TGAC_v2_gene29211, Tp57577_TGAC_v2_gene32303, Tp57577_TGAC_v2_gene37828, Tp57577_TGAC_v2_gene37251, Tp57577_TGAC_v2_gene19888, Tp57577_TGAC_v2_gene9147, Tp57577_TGAC_v2_gene7982, Tp57577_TGAC_v2_gene14986, Tp57577_TGAC_v2_gene1473, Tp57577_TGAC_v2_gene21561, Tp57577_TGAC_v2_gene24740, Tp57577_TGAC_v2_gene26387, Tp57577_TGAC_v2_gene33963, Tp57577_TGAC_v2_gene14092,
Tp57577_TGAC_v2_gene3712, Tp57577_TGAC_v2_gene15277, Tp57577_TGAC_v2_gene32479, Tp57577_TGAC_v2_gene17271, Tp57577_TGAC_v2_gene37446, Tp57577_TGAC_v2_gene5468, Tp57577_TGAC_v2_gene6012, Tp57577_TGAC_v2_gene7620, Tp57577_TGAC_v2_gene9722, Tp57577_TGAC_v2_gene30693, Tp57577_TGAC_v2_gene33870, Tp57577_TGAC_v2_gene28112, Tp57577_TGAC_v2_gene35131, Tp57577_TGAC_v2_gene19156, Tp57577_TGAC_v2_gene5861, Tp57577_TGAC_v2_gene17542, Tp57577_TGAC_v2_gene1613, Tp57577_TGAC_v2_gene12529, Tp57577_TGAC_v2_gene9258, Tp57577_TGAC_v2_gene16625, Tp57577_TGAC_v2_gene1199, Tp57577_TGAC_v2_gene33297, Tp57577_TGAC_v2_gene37961, Tp57577_TGAC_v2_gene30686, Tp57577_TGAC_v2_gene10616,
Tp57577_TGAC_v2_gene16228, Tp57577_TGAC_v2_gene36660, Tp57577_TGAC_v2_gene2343, Tp57577_TGAC_v2_gene26112, Tp57577_TGAC_v2_gene23740, Tp57577_TGAC_v2_gene32698, Tp57577_TGAC_v2_gene37787, Tp57577_TGAC_v2_gene15065, Tp57577_TGAC_v2_gene28934, Tp57577_TGAC_v2_gene30683, Tp57577_TGAC_v2_gene3304, Tp57577_TGAC_v2_gene18717, Tp57577_TGAC_v2_gene11904

Regulon: Tp57577_TGAC_v2_gene3342 targets
